Pantothenate and CoA biosynthesis - Bordetella holmesii ATCC 51541
KEGG pathway bho00770
Organism: Bordetella holmesii ATCC 51541 (Prokaryotes > Bacteria > Betaproteobacteria > Bordetella)
The steps and any description are KEGG's general ones. This genome's genes are matched to them by orthology.
Class: Metabolism > Metabolism of cofactors and vitamins

Coenzyme A biosynthesis, pantothenate => CoA (module M00120, complete in this genome):
1. Pantothenate => D-4'-Phosphopantothenate. ATP + Pantothenate <=> ADP + D-4'-Phosphopantothenate (R03018, EC 2.7.1.33). Catalysed by type III pantothenate kinase: D560_1293.
2. D-4'-Phosphopantothenate => (R)-4'-Phosphopantothenoyl-L-cysteine. CTP + D-4'-Phosphopantothenate + L-Cysteine <=> CMP + Diphosphate + (R)-4'-Phosphopantothenoyl-L-cysteine (R04231, EC 6.3.2.5). Catalysed by phosphopantothenoylcysteine decarboxylase / phosphopantothenate---cysteine ligase: coaBC (D560_3272).
3. (R)-4'-Phosphopantothenoyl-L-cysteine => Pantetheine 4'-phosphate. (R)-4'-Phosphopantothenoyl-L-cysteine <=> Pantetheine 4'-phosphate + CO2 (R03269, EC 4.1.1.36). Catalysed by phosphopantothenoylcysteine decarboxylase / phosphopantothenate---cysteine ligase: coaBC.
4. Pantetheine 4'-phosphate <=> Dephospho-CoA. ATP + Pantetheine 4'-phosphate <=> Diphosphate + Dephospho-CoA (R03035, EC 2.7.7.3). Catalysed by pantetheine-phosphate adenylyltransferase: coaD (D560_0398).
5. Dephospho-CoA => CoA. ATP + Dephospho-CoA <=> ADP + CoA (R00130, EC 2.7.1.24). Catalysed by dephospho-CoA kinase: coaE (D560_1923).

Pantothenate biosynthesis, valine/L-aspartate => pantothenate (module M00119, partly present):
1. L-Valine <=> 3-Methyl-2-oxobutanoic acid. L-Valine + 2-Oxoglutarate <=> 3-Methyl-2-oxobutanoic acid + L-Glutamate (R01214, EC 2.6.1.42). Catalysed by branched-chain amino acid aminotransferase: D560_0896, D560_2268.
2. 3-Methyl-2-oxobutanoic acid => 2-Dehydropantoate. 5,10-Methylenetetrahydrofolate + 3-Methyl-2-oxobutanoic acid + H2O <=> Tetrahydrofolate + 2-Dehydropantoate (R01226, EC 2.1.2.11). Catalysed by 3-methyl-2-oxobutanoate hydroxymethyltransferase: panB (D560_1683).
3. 2-Dehydropantoate <=> (R)-Pantoate. Reaction R02472. No gene is listed for this step.
4. New starting compound: L-Aspartate => beta-Alanine. L-Aspartate <=> beta-Alanine + CO2 (R00489, EC 4.1.1.11). Catalysed by aspartate 1-decarboxylase: panD (D560_0720).
5. (R)-Pantoate + beta-Alanine => Pantothenate. ATP + (R)-Pantoate + beta-Alanine <=> AMP + Diphosphate + Pantothenate (R02473, EC 6.3.2.1). Catalysed by pantoate--beta-alanine ligase: panC (D560_1919).

Further reactions:
- 3-Aminopropanal => beta-Alanine. 3-Aminopropanal + NAD+ + H2O <=> beta-Alanine + NADH + H+ (R00904, EC 1.2.1.3). Catalysed by aldehyde dehydrogenase (NAD+): D560_1345, D560_3817.
- CoA + Apo-[acyl-carrier protein] => Acyl-carrier protein + Adenosine 3',5'-bisphosphate. CoA + Apo-[acyl-carrier protein] <=> Adenosine 3',5'-bisphosphate + Acyl-carrier protein (R01625, EC 2.7.8.7). Catalysed by holo-[acyl-carrier protein] synthase: acpS (D560_2967).
- Pyruvate => (S)-2-Acetolactate. (S)-2-Acetolactate + CO2 <=> 2 Pyruvate (R00226, EC 2.2.1.6). Catalysed by acetolactate synthase I/II/III large subunit: D560_1660, D560_1349, D560_3083, D560_3089, D560_3590, ilvB (D560_3377); acetolactate synthase I/III small subunit: ilvN (D560_3376).
- (S)-2-Acetolactate => (R)-2,3-Dihydroxy-3-methylbutanoate. (R)-2,3-Dihydroxy-3-methylbutanoate + NADP+ <=> (S)-2-Acetolactate + NADPH + H+ (R04439, EC 1.1.1.86). Catalysed by ketol-acid reductoisomerase: ilvC (D560_3375).
- (R)-2,3-Dihydroxy-3-methylbutanoate => 3-Methyl-2-oxobutanoic acid. (R)-2,3-Dihydroxy-3-methylbutanoate <=> 3-Methyl-2-oxobutanoic acid + H2O (R04441, EC 4.2.1.9). Catalysed by dihydroxy-acid dehydratase: D560_1676, ilvD (D560_1086).
- 3-Ureidopropionate => beta-Alanine. 3-Ureidopropionate + H2O <=> beta-Alanine + CO2 + Ammonia (R00905, EC 3.5.1.6). Catalysed by beta-ureidopropionase / N-carbamoyl-L-amino-acid hydrolase: D560_3592, amaB (D560_3778).
- Pantetheine => Pantetheine 4'-phosphate. ATP + Pantetheine <=> ADP + Pantetheine 4'-phosphate (R02971, EC 2.7.1.33). Catalysed by type III pantothenate kinase: D560_1293.
- N-((R)-Pantothenoyl)-L-cysteine => (R)-4'-Phosphopantothenoyl-L-cysteine. ATP + N-((R)-Pantothenoyl)-L-cysteine <=> ADP + (R)-4'-Phosphopantothenoyl-L-cysteine (R04391, EC 2.7.1.33). Catalysed by type III pantothenate kinase: D560_1293.

Modules complete in this genome:
- Valine/isoleucine biosynthesis, pyruvate => valine / 2-oxobutanoate => isoleucine (M00019)
- Coenzyme A biosynthesis, pantothenate => CoA (M00120)
